Jcr4S04809.10 targets (part 6 of 7)
Jatropha curcas, PlantRegMap

Method: promoter scan with the factor's binding motif, no further support

Genes with the motif in their promoter, continued:
Jcr4S10861.20, Jcr4S10867.10, Jcr4S10871.20, Jcr4S10872.10, Jcr4S10874.10, Jcr4S10874.20, Jcr4S10878.10, Jcr4S10883.10, Jcr4S10885.10, Jcr4S10901.30, Jcr4S10901.50, Jcr4S10903.20, Jcr4S10903.30, Jcr4S10913.20, Jcr4S10913.30, Jcr4S10918.20, Jcr4S10923.20, Jcr4S10927.10, Jcr4S10927.30, Jcr4S10931.10, Jcr4S10938.10, Jcr4S10938.20, Jcr4S10939.20, Jcr4S10941.10, Jcr4S10941.20,
Jcr4S10942.20, Jcr4S10945.20, Jcr4S10946.10, Jcr4S10948.10, Jcr4S10948.20, Jcr4S10949.20, Jcr4S10952.20, Jcr4S10955.20, Jcr4S10962.30, Jcr4S10963.70, Jcr4S10967.30, Jcr4S10968.10, Jcr4S10975.10, Jcr4S10975.20, Jcr4S10981.20, Jcr4S10983.20, Jcr4S10987.20, Jcr4S10988.20, Jcr4S10991.20, Jcr4S10992.20, Jcr4S10993.10, Jcr4S10994.10, Jcr4S10996.30, Jcr4S11005.30, Jcr4S11008.20,
Jcr4S11014.40, Jcr4S11015.20, Jcr4S11015.40, Jcr4S11017.10, Jcr4S11017.20, Jcr4S11018.10, Jcr4S11019.10, Jcr4S11023.30, Jcr4S11029.20, Jcr4S11034.10, Jcr4S11038.20, Jcr4S11039.10, Jcr4S11039.30, Jcr4S11041.30, Jcr4S11042.30, Jcr4S11042.40, Jcr4S11043.10, Jcr4S11044.10, Jcr4S11048.20, Jcr4S11050.40, Jcr4S11051.10, Jcr4S11055.60, Jcr4S11058.10, Jcr4S11058.30, Jcr4S11059.20,
Jcr4S11060.10, Jcr4S11061.10, Jcr4S11063.30, Jcr4S11063.40, Jcr4S11063.50, Jcr4S11064.10, Jcr4S11067.30, Jcr4S11067.40, Jcr4S11068.10, Jcr4S11070.20, Jcr4S11070.30, Jcr4S11070.40, Jcr4S11071.10, Jcr4S11071.20, Jcr4S11071.30, Jcr4S11072.20, Jcr4S11081.10, Jcr4S11083.20, Jcr4S11083.30, Jcr4S11087.10, Jcr4S11088.20, Jcr4S11092.30, Jcr4S11093.30, Jcr4S11093.40, Jcr4S11098.10,
Jcr4S11100.20, Jcr4S11104.20, Jcr4S11110.20, Jcr4S11112.10, Jcr4S11119.10, Jcr4S11120.10, Jcr4S11123.10, Jcr4S11134.10, Jcr4S11136.20, Jcr4S11139.20, Jcr4S11141.10, Jcr4S11145.40, Jcr4S11149.10, Jcr4S11149.20, Jcr4S11150.10, Jcr4S11151.10, Jcr4S11164.10, Jcr4S11174.10, Jcr4S11177.10, Jcr4S11178.10, Jcr4S11179.10, Jcr4S11180.10, Jcr4S11180.20, Jcr4S11191.20, Jcr4S11191.40,
Jcr4S11193.10, Jcr4S11199.10, Jcr4S11203.10, Jcr4S11216.10, Jcr4S11218.10, Jcr4S11219.10, Jcr4S11221.10, Jcr4S11223.10, Jcr4S11224.10, Jcr4S11225.10, Jcr4S11239.20, Jcr4S11245.10, Jcr4S11247.10, Jcr4S11248.10, Jcr4S11250.10, Jcr4S11250.20, Jcr4S11253.10, Jcr4S11254.10, Jcr4S11254.20, Jcr4S11254.30, Jcr4S11255.10, Jcr4S11262.10, Jcr4S11263.10, Jcr4S11265.10, Jcr4S11265.20,
Jcr4S11265.30, Jcr4S11265.40, Jcr4S11270.10, Jcr4S11272.10, Jcr4S11273.20, Jcr4S11274.10, Jcr4S11276.20, Jcr4S11276.40, Jcr4S11276.50, Jcr4S11284.10, Jcr4S11286.10, Jcr4S11288.10, Jcr4S11294.10, Jcr4S11297.10, Jcr4S11307.10, Jcr4S11309.20, Jcr4S11314.40, Jcr4S11316.10, Jcr4S11318.10, Jcr4S11320.10, Jcr4S11325.20, Jcr4S11325.30, Jcr4S11327.10, Jcr4S11332.10, Jcr4S11336.20,
Jcr4S11347.20, Jcr4S11354.20, Jcr4S11354.30, Jcr4S11357.10, Jcr4S11363.10, Jcr4S11364.10, Jcr4S11364.20, Jcr4S11366.20, Jcr4S11374.10, Jcr4S11377.10, Jcr4S11396.20, Jcr4S11396.30, Jcr4S11396.40, Jcr4S11397.10, Jcr4S11400.30, Jcr4S11401.20, Jcr4S11402.10, Jcr4S11405.30, Jcr4S11409.10, Jcr4S11410.40, Jcr4S11411.10, Jcr4S11413.10, Jcr4S11414.20, Jcr4S11425.10, Jcr4S11428.20,
Jcr4S11432.10, Jcr4S11433.10, Jcr4S11433.20, Jcr4S11435.10, Jcr4S11435.20, Jcr4S11437.10, Jcr4S11440.10, Jcr4S11440.40, Jcr4S11442.10, Jcr4S11444.20, Jcr4S11445.30, Jcr4S11446.10, Jcr4S11446.20, Jcr4S11449.20, Jcr4S11456.10, Jcr4S11457.10, Jcr4S11461.10, Jcr4S11461.20, Jcr4S11462.30, Jcr4S11464.10, Jcr4S11469.20, Jcr4S11473.10, Jcr4S11480.10, Jcr4S11482.20, Jcr4S11485.10,
Jcr4S11491.20, Jcr4S11493.10, Jcr4S11500.10, Jcr4S11506.20, Jcr4S11507.10, Jcr4S11509.20, Jcr4S11509.30, Jcr4S11509.50, Jcr4S11509.60, Jcr4S11510.10, Jcr4S11513.20, Jcr4S11516.40, Jcr4S11517.40, Jcr4S11518.20, Jcr4S11523.10, Jcr4S11523.20, Jcr4S11524.10, Jcr4S11526.10, Jcr4S11531.10, Jcr4S11533.30, Jcr4S11537.10, Jcr4S11540.10, Jcr4S11542.30, Jcr4S11542.40, Jcr4S11543.10,
Jcr4S11545.50, Jcr4S11548.20, Jcr4S11549.20, Jcr4S11551.40, Jcr4S11551.60, Jcr4S11551.80, Jcr4S11555.10, Jcr4S11555.20, Jcr4S11559.20, Jcr4S11562.10, Jcr4S11562.30, Jcr4S11565.20, Jcr4S11569.20, Jcr4S11570.10, Jcr4S11574.10, Jcr4S11576.10, Jcr4S11576.20, Jcr4S11581.10, Jcr4S11591.50, Jcr4S11593.20, Jcr4S11597.30, Jcr4S11600.20, Jcr4S11606.40, Jcr4S11608.10, Jcr4S11610.20,
Jcr4S11610.30, Jcr4S11611.20, Jcr4S11611.30, Jcr4S11618.10, Jcr4S11625.10, Jcr4S11633.10, Jcr4S11634.10, Jcr4S11636.10, Jcr4S11638.20, Jcr4S11643.10, Jcr4S11646.10, Jcr4S11648.10, Jcr4S11648.20, Jcr4S11652.10, Jcr4S11653.10, Jcr4S11653.30, Jcr4S11656.20, Jcr4S11659.10, Jcr4S11667.10, Jcr4S11667.20, Jcr4S11668.10, Jcr4S11673.20, Jcr4S11674.10, Jcr4S11675.10, Jcr4S11676.10,
Jcr4S11677.10, Jcr4S11683.20, Jcr4S11687.10, Jcr4S11691.10, Jcr4S11698.10, Jcr4S11702.30, Jcr4S11705.10, Jcr4S11707.10, Jcr4S11710.10, Jcr4S11711.10, Jcr4S11713.10, Jcr4S11719.20, Jcr4S11726.10, Jcr4S11738.20, Jcr4S11744.10, Jcr4S11745.20, Jcr4S11753.10, Jcr4S11764.20, Jcr4S11764.30, Jcr4S11764.40, Jcr4S11772.10, Jcr4S11776.10, Jcr4S11780.10, Jcr4S11794.10, Jcr4S11795.10,
Jcr4S11798.10, Jcr4S11801.20, Jcr4S11804.10, Jcr4S11809.20, Jcr4S11812.10, Jcr4S11813.10, Jcr4S11815.10, Jcr4S11816.10, Jcr4S11821.10, Jcr4S11823.10, Jcr4S11824.20, Jcr4S11824.30, Jcr4S11833.10, Jcr4S11835.10, Jcr4S11836.10, Jcr4S11838.10, Jcr4S11843.10, Jcr4S11847.30, Jcr4S11853.10, Jcr4S11856.20, Jcr4S11864.10, Jcr4S11872.10, Jcr4S11878.20, Jcr4S11883.40, Jcr4S11886.30,
Jcr4S11891.10, Jcr4S11895.20, Jcr4S11907.10, Jcr4S11909.10, Jcr4S11911.10, Jcr4S11913.10, Jcr4S11921.30, Jcr4S11922.10, Jcr4S11927.10, Jcr4S11943.30, Jcr4S11945.10, Jcr4S11946.10, Jcr4S11953.10, Jcr4S11957.10, Jcr4S11964.10, Jcr4S11965.10, Jcr4S11967.10, Jcr4S11969.10, Jcr4S11972.10, Jcr4S11974.10, Jcr4S11977.10, Jcr4S11981.10, Jcr4S11984.10, Jcr4S11989.10, Jcr4S12013.10,
Jcr4S12014.20, Jcr4S12016.20, Jcr4S12017.20, Jcr4S12017.30, Jcr4S12027.10, Jcr4S12029.20, Jcr4S12041.20, Jcr4S12044.20, Jcr4S12047.20, Jcr4S12050.10, Jcr4S12055.10, Jcr4S12059.20, Jcr4S12067.10, Jcr4S12073.10, Jcr4S12073.20, Jcr4S12074.10, Jcr4S12077.10, Jcr4S12083.10, Jcr4S12088.10, Jcr4S12101.10, Jcr4S12103.10, Jcr4S12107.10, Jcr4S12110.10, Jcr4S12113.10, Jcr4S12116.10,
Jcr4S12134.20, Jcr4S12138.20, Jcr4S12142.10, Jcr4S12146.10, Jcr4S12161.10, Jcr4S12175.10, Jcr4S12175.20, Jcr4S12182.10, Jcr4S12183.10, Jcr4S12183.30, Jcr4S12195.10, Jcr4S12196.10, Jcr4S12196.30, Jcr4S12197.10, Jcr4S12201.20, Jcr4S12204.10, Jcr4S12214.10, Jcr4S12216.20, Jcr4S12236.10, Jcr4S12247.10, Jcr4S12247.30, Jcr4S12250.10, Jcr4S12251.10, Jcr4S12251.50, Jcr4S12254.20,
Jcr4S12260.10, Jcr4S12266.10, Jcr4S12267.20, Jcr4S12268.10, Jcr4S12272.10, Jcr4S12275.10, Jcr4S12279.10, Jcr4S12282.10, Jcr4S12284.10, Jcr4S12299.10, Jcr4S12301.30, Jcr4S12318.20, Jcr4S12326.30, Jcr4S12358.20, Jcr4S12358.30, Jcr4S12360.10, Jcr4S12362.10, Jcr4S12364.10, Jcr4S12365.10, Jcr4S12366.10, Jcr4S12377.10, Jcr4S12381.20, Jcr4S12382.10, Jcr4S12383.10, Jcr4S12384.10,
Jcr4S12388.10, Jcr4S12390.10, Jcr4S12392.10, Jcr4S12397.10, Jcr4S12402.100, Jcr4S12402.30, Jcr4S12402.70, Jcr4S12402.80, Jcr4S12402.90, Jcr4S12405.10, Jcr4S12421.20, Jcr4S12429.10, Jcr4S12438.10, Jcr4S12451.10, Jcr4S12462.10, Jcr4S12477.10, Jcr4S12478.20, Jcr4S12484.10, Jcr4S12489.10, Jcr4S12508.20, Jcr4S12512.10, Jcr4S12513.10, Jcr4S12522.10, Jcr4S12533.20, Jcr4S12537.20,
Jcr4S12539.30, Jcr4S12541.20, Jcr4S12546.20, Jcr4S12548.20, Jcr4S12549.10, Jcr4S12549.20, Jcr4S12558.10, Jcr4S12558.20, Jcr4S12559.30, Jcr4S12560.10, Jcr4S12563.20, Jcr4S12573.20, Jcr4S12584.20, Jcr4S12584.30, Jcr4S12586.10, Jcr4S12588.10, Jcr4S12596.10, Jcr4S12596.20, Jcr4S12599.10, Jcr4S12611.20, Jcr4S12616.10, Jcr4S12616.20, Jcr4S12623.10, Jcr4S12633.30, Jcr4S12635.10,
Jcr4S12636.20, Jcr4S12636.30, Jcr4S12643.10, Jcr4S12643.20, Jcr4S12648.10, Jcr4S12650.20, Jcr4S12651.20, Jcr4S12652.10, Jcr4S12657.20, Jcr4S12658.10, Jcr4S12667.20, Jcr4S12668.10, Jcr4S12670.10, Jcr4S12672.20, Jcr4S12682.20, Jcr4S12683.10, Jcr4S12683.20, Jcr4S12687.20, Jcr4S12691.20, Jcr4S12692.10, Jcr4S12693.10, Jcr4S12693.20, Jcr4S12700.10, Jcr4S12701.10, Jcr4S12709.20,
Jcr4S12716.20, Jcr4S12722.10, Jcr4S12724.10, Jcr4S12731.20, Jcr4S12734.10, Jcr4S12740.10, Jcr4S12748.10, Jcr4S12756.30, Jcr4S12759.10, Jcr4S12766.10, Jcr4S12769.10, Jcr4S12771.10, Jcr4S12775.10, Jcr4S12779.20, Jcr4S12790.10, Jcr4S12790.20, Jcr4S12793.10, Jcr4S12800.10, Jcr4S12801.10, Jcr4S12806.10, Jcr4S12810.10, Jcr4S12812.20, Jcr4S12817.20, Jcr4S12820.20, Jcr4S12824.20,
Jcr4S12834.30, Jcr4S12840.10, Jcr4S12843.20, Jcr4S12843.30, Jcr4S12846.10, Jcr4S12850.20, Jcr4S12856.20, Jcr4S12858.20, Jcr4S12859.30, Jcr4S12859.50, Jcr4S12861.10, Jcr4S12871.10, Jcr4S12873.20, Jcr4S12874.20, Jcr4S12875.10, Jcr4S12876.20, Jcr4S12887.10, Jcr4S12894.30, Jcr4S12900.10, Jcr4S12905.10, Jcr4S12906.20, Jcr4S12915.30, Jcr4S12942.20, Jcr4S12945.10, Jcr4S12958.40,
Jcr4S12959.10, Jcr4S12959.20, Jcr4S12959.50, Jcr4S12961.10, Jcr4S12962.10, Jcr4S12964.10, Jcr4S12964.30, Jcr4S12968.20, Jcr4S12971.10, Jcr4S12974.20, Jcr4S12977.10, Jcr4S12977.20, Jcr4S12978.10, Jcr4S12978.20, Jcr4S12978.30, Jcr4S12979.10, Jcr4S12982.20, Jcr4S12982.30, Jcr4S12985.20, Jcr4S12987.10, Jcr4S12988.20, Jcr4S12995.20, Jcr4S12996.10, Jcr4S12999.10, Jcr4S12999.20,
Jcr4S13001.10, Jcr4S13004.10, Jcr4S13006.10, Jcr4S13007.10, Jcr4S13007.30, Jcr4S13021.20, Jcr4S13022.10, Jcr4S13024.10, Jcr4S13027.10, Jcr4S13030.10, Jcr4S13032.10, Jcr4S13036.30, Jcr4S13036.40, Jcr4S13036.50, Jcr4S13036.60, Jcr4S13044.10, Jcr4S13045.20, Jcr4S13051.10, Jcr4S13051.20, Jcr4S13053.20, Jcr4S13058.40, Jcr4S13061.10, Jcr4S13061.20, Jcr4S13063.20, Jcr4S13063.50,
Jcr4S13065.20, Jcr4S13066.10, Jcr4S13067.10, Jcr4S13076.10, Jcr4S13077.20, Jcr4S13081.20, Jcr4S13084.10, Jcr4S13085.10, Jcr4S13088.30, Jcr4S13093.10, Jcr4S13096.10, Jcr4S13098.20, Jcr4S13102.10, Jcr4S13106.10, Jcr4S13107.10, Jcr4S13108.20, Jcr4S13109.10, Jcr4S13112.30, Jcr4S13113.20, Jcr4S13115.10, Jcr4S13118.20, Jcr4S13122.20, Jcr4S13123.10, Jcr4S13125.10, Jcr4S13128.10,
Jcr4S13131.20, Jcr4S13133.10, Jcr4S13134.20, Jcr4S13134.40, Jcr4S13134.50, Jcr4S13137.30, Jcr4S13137.40, Jcr4S13140.30, Jcr4S13145.10, Jcr4S13149.20, Jcr4S13149.30, Jcr4S13152.20, Jcr4S13159.20, Jcr4S13163.40, Jcr4S13164.10, Jcr4S13165.20, Jcr4S13170.30, Jcr4S13171.20, Jcr4S13172.10, Jcr4S13182.30, Jcr4S13186.10, Jcr4S13189.40, Jcr4S13189.70, Jcr4S13193.20, Jcr4S13195.30,
Jcr4S13195.40, Jcr4S13195.60, Jcr4S13195.70, Jcr4S13197.10, Jcr4S13200.20, Jcr4S13201.10, Jcr4S13202.10, Jcr4S13203.20, Jcr4S13204.20, Jcr4S13209.20, Jcr4S13213.20, Jcr4S13215.20, Jcr4S13215.60, Jcr4S13216.10, Jcr4S13220.20, Jcr4S13227.20, Jcr4S13228.10, Jcr4S13228.30, Jcr4S13228.40, Jcr4S13230.10, Jcr4S13230.20, Jcr4S13232.20, Jcr4S13235.10, Jcr4S13235.30, Jcr4S13239.10,
Jcr4S13240.30, Jcr4S13241.10, Jcr4S13241.20, Jcr4S13244.10, Jcr4S13245.10, Jcr4S13245.20, Jcr4S13247.10, Jcr4S13256.10, Jcr4S13256.20, Jcr4S13264.10, Jcr4S13274.10, Jcr4S13279.20, Jcr4S13281.20, Jcr4S13283.10, Jcr4S13285.20, Jcr4S13288.10, Jcr4S13292.10, Jcr4S13295.10, Jcr4S13299.10, Jcr4S13303.20, Jcr4S13303.30, Jcr4S13305.10, Jcr4S13308.10, Jcr4S13312.20, Jcr4S13315.10,
Jcr4S13319.20, Jcr4S13323.50, Jcr4S13325.20, Jcr4S13326.20, Jcr4S13327.20, Jcr4S13336.40, Jcr4S13339.10, Jcr4S13346.10, Jcr4S13352.20, Jcr4S13357.10, Jcr4S13370.20, Jcr4S13372.20, Jcr4S13376.30, Jcr4S13376.50, Jcr4S13383.20, Jcr4S13384.20, Jcr4S13394.20, Jcr4S13394.30, Jcr4S13400.10, Jcr4S13403.30, Jcr4S13404.20, Jcr4S13407.30, Jcr4S13408.20, Jcr4S13409.20, Jcr4S13410.20,
Jcr4S13422.10, Jcr4S13422.30, Jcr4S13426.20, Jcr4S13439.20, Jcr4S13441.10, Jcr4S13443.10, Jcr4S13454.10, Jcr4S13455.10, Jcr4S13455.20, Jcr4S13459.10, Jcr4S13460.20, Jcr4S13463.10, Jcr4S13467.30, Jcr4S13469.10, Jcr4S13470.30, Jcr4S13476.10, Jcr4S13477.10, Jcr4S13485.10, Jcr4S13501.20, Jcr4S13505.10, Jcr4S13509.10, Jcr4S13516.20, Jcr4S13516.50, Jcr4S13521.10, Jcr4S13532.20,
Jcr4S13532.30, Jcr4S13532.40, Jcr4S13545.20, Jcr4S13547.20, Jcr4S13550.10, Jcr4S13553.10, Jcr4S13557.10, Jcr4S13566.40, Jcr4S13567.20, Jcr4S13568.10, Jcr4S13571.10, Jcr4S13572.30, Jcr4S13575.10, Jcr4S13576.10, Jcr4S13578.40, Jcr4S13584.10, Jcr4S13590.30, Jcr4S13590.50, Jcr4S13591.10, Jcr4S13594.20, Jcr4S13596.20, Jcr4S13597.10, Jcr4S13598.10, Jcr4S13599.10, Jcr4S13599.30,
Jcr4S13601.10, Jcr4S13606.10, Jcr4S13608.30, Jcr4S13615.10, Jcr4S13624.20, Jcr4S13626.10, Jcr4S13627.10, Jcr4S13632.40, Jcr4S13633.10, Jcr4S13636.20, Jcr4S13642.20, Jcr4S13642.30, Jcr4S13643.40, Jcr4S13645.20, Jcr4S13645.30, Jcr4S13647.10, Jcr4S13647.30, Jcr4S13647.50, Jcr4S13655.20, Jcr4S13656.30, Jcr4S13658.10, Jcr4S13659.10, Jcr4S13668.10, Jcr4S13670.10, Jcr4S13672.20,
Jcr4S13674.10, Jcr4S13674.20, Jcr4S13678.10, Jcr4S13681.10, Jcr4S13681.20, Jcr4S13688.10, Jcr4S13688.30, Jcr4S13693.20, Jcr4S13694.10, Jcr4S13695.20, Jcr4S13695.30, Jcr4S13697.20, Jcr4S13697.30, Jcr4S13698.20, Jcr4S13705.10, Jcr4S13706.20, Jcr4S13710.10, Jcr4S13714.20, Jcr4S13720.10, Jcr4S13724.10, Jcr4S13729.20, Jcr4S13730.20, Jcr4S13732.10, Jcr4S13737.20, Jcr4S13743.20,
Jcr4S13747.10, Jcr4S13753.20, Jcr4S13755.10, Jcr4S13760.20, Jcr4S13760.40, Jcr4S13760.50, Jcr4S13761.30, Jcr4S13764.20, Jcr4S13764.40, Jcr4S13766.30, Jcr4S13767.10, Jcr4S13767.20, Jcr4S13767.30, Jcr4S13767.40, Jcr4S13769.10, Jcr4S13772.10, Jcr4S13777.10, Jcr4S13778.20, Jcr4S13783.40, Jcr4S13785.20, Jcr4S13785.30, Jcr4S13793.20, Jcr4S13799.20, Jcr4S13804.10, Jcr4S13805.10,
Jcr4S13806.10, Jcr4S13811.20, Jcr4S13812.20, Jcr4S13815.10, Jcr4S13815.40, Jcr4S13815.50, Jcr4S13818.10, Jcr4S13820.10, Jcr4S13822.10, Jcr4S13822.20, Jcr4S13822.40, Jcr4S13836.10, Jcr4S13849.10, Jcr4S13850.10, Jcr4S13850.30, Jcr4S13851.20, Jcr4S13856.10, Jcr4S13858.10, Jcr4S13859.10, Jcr4S13859.20, Jcr4S13866.10, Jcr4S13886.20, Jcr4S13887.10, Jcr4S13900.10, Jcr4S13904.30,
Jcr4S13916.20, Jcr4S13916.40, Jcr4S13917.10, Jcr4S13928.10, Jcr4S13939.10, Jcr4S13943.10, Jcr4S13946.10, Jcr4S13951.10, Jcr4S13964.10, Jcr4S13964.20, Jcr4S13966.10, Jcr4S13967.10, Jcr4S13972.20, Jcr4S13973.10, Jcr4S13978.20, Jcr4S13980.10, Jcr4S13982.10, Jcr4S13983.20, Jcr4S13986.10, Jcr4S13987.10, Jcr4S13992.10, Jcr4S13994.10, Jcr4S14000.10, Jcr4S14004.10, Jcr4S14013.10,
Jcr4S14013.20, Jcr4S14013.40, Jcr4S14014.10, Jcr4S14024.10, Jcr4S14025.10, Jcr4S14027.10, Jcr4S14037.10, Jcr4S14043.10, Jcr4S14043.30, Jcr4S14060.10, Jcr4S14064.10, Jcr4S14071.10, Jcr4S14092.10, Jcr4S14093.10, Jcr4S14095.10, Jcr4S14101.10, Jcr4S14107.20, Jcr4S14119.20, Jcr4S14122.20, Jcr4S14128.10, Jcr4S14136.10, Jcr4S14141.10, Jcr4S14146.10, Jcr4S14146.20, Jcr4S14146.30,
Jcr4S14148.10, Jcr4S14158.10, Jcr4S14160.10, Jcr4S14162.10, Jcr4S14175.20, Jcr4S14187.10, Jcr4S14188.10, Jcr4S14192.10, Jcr4S14196.30, Jcr4S14200.10, Jcr4S14206.10, Jcr4S14209.10, Jcr4S14214.10, Jcr4S14219.10, Jcr4S14228.20, Jcr4S14231.10, Jcr4S14231.20, Jcr4S14233.20, Jcr4S14237.20, Jcr4S14238.10, Jcr4S14260.10, Jcr4S14267.20, Jcr4S14269.10, Jcr4S14270.10, Jcr4S14272.10,
Jcr4S14299.10, Jcr4S14301.30, Jcr4S14330.10, Jcr4S14334.10, Jcr4S14368.10, Jcr4S14369.50, Jcr4S14369.60, Jcr4S14377.10, Jcr4S14379.10, Jcr4S14380.10, Jcr4S14384.10, Jcr4S14390.10, Jcr4S14399.10, Jcr4S14402.20, Jcr4S14409.20, Jcr4S14414.10, Jcr4S14418.10, Jcr4S14420.20, Jcr4S14422.20, Jcr4S14423.10, Jcr4S14434.20, Jcr4S14437.10, Jcr4S14449.20, Jcr4S14451.40, Jcr4S14454.10,
Jcr4S14465.10, Jcr4S14475.10, Jcr4S14483.10, Jcr4S14488.10, Jcr4S14493.10, Jcr4S14508.10, Jcr4S14520.20, Jcr4S14549.10, Jcr4S14557.20, Jcr4S14568.10, Jcr4S14569.10, Jcr4S14579.10, Jcr4S14587.10, Jcr4S14595.10, Jcr4S14596.10, Jcr4S14597.10, Jcr4S14599.10, Jcr4S14600.10, Jcr4S14602.10, Jcr4S14610.10, Jcr4S14625.20, Jcr4S14632.10, Jcr4S14669.10, Jcr4S14682.10, Jcr4S14695.10,
Jcr4S14699.10, Jcr4S14705.10, Jcr4S14730.30, Jcr4S14738.10, Jcr4S14738.20, Jcr4S14739.10, Jcr4S14753.10, Jcr4S14790.10, Jcr4S14792.10, Jcr4S14798.10, Jcr4S14801.10, Jcr4S14803.10, Jcr4S14804.10, Jcr4S14810.20, Jcr4S14822.10, Jcr4S14831.40, Jcr4S14840.20, Jcr4S14845.10, Jcr4S14849.10, Jcr4S14855.10, Jcr4S14856.20, Jcr4S14859.10, Jcr4S14863.10, Jcr4S14864.20, Jcr4S14883.10,
Jcr4S14885.10, Jcr4S14888.10, Jcr4S14891.10, Jcr4S14911.10, Jcr4S14915.30, Jcr4S14935.10, Jcr4S14939.10, Jcr4S14942.10, Jcr4S14958.10, Jcr4S14962.10, Jcr4S14966.10, Jcr4S14974.20, Jcr4S15012.10, Jcr4S15019.10, Jcr4S15020.10, Jcr4S15030.10, Jcr4S15040.10, Jcr4S15040.20, Jcr4S15044.10, Jcr4S15044.20, Jcr4S15057.10, Jcr4S15075.10, Jcr4S15091.40, Jcr4S15111.10, Jcr4S15118.10,
Jcr4S15124.10, Jcr4S15137.10, Jcr4S15142.10, Jcr4S15148.10, Jcr4S15150.20, Jcr4S15153.10, Jcr4S15163.20, Jcr4S15174.10, Jcr4S15175.20, Jcr4S15177.10, Jcr4S15184.10, Jcr4S15185.20, Jcr4S15195.10, Jcr4S15196.10, Jcr4S15203.10, Jcr4S15208.10, Jcr4S15217.10, Jcr4S15221.10, Jcr4S15225.30, Jcr4S15229.20, Jcr4S15232.20, Jcr4S15240.40, Jcr4S15247.10, Jcr4S15251.10, Jcr4S15258.10,
Jcr4S15260.10, Jcr4S15278.10, Jcr4S15278.20, Jcr4S15287.10, Jcr4S15289.10, Jcr4S15291.30, Jcr4S15302.20, Jcr4S15305.20, Jcr4S15311.20, Jcr4S15318.10, Jcr4S15323.10, Jcr4S15342.10, Jcr4S15345.10, Jcr4S15348.10, Jcr4S15354.20, Jcr4S15356.10, Jcr4S15357.10, Jcr4S15359.20, Jcr4S15360.10, Jcr4S15361.20, Jcr4S15362.20, Jcr4S15367.10, Jcr4S15372.10, Jcr4S15375.10, Jcr4S15380.30,
Jcr4S15398.10, Jcr4S15406.10, Jcr4S15411.10, Jcr4S15413.10, Jcr4S15414.10, Jcr4S15426.10, Jcr4S15434.10, Jcr4S15438.10, Jcr4S15441.20, Jcr4S15462.20, Jcr4S15466.20, Jcr4S15477.10, Jcr4S15496.10, Jcr4S15498.10, Jcr4S15499.10, Jcr4S15504.10, Jcr4S15510.10, Jcr4S15518.20, Jcr4S15524.10, Jcr4S15535.10, Jcr4S15564.10, Jcr4S15574.10, Jcr4S15575.10, Jcr4S15579.10, Jcr4S15579.20,
Jcr4S15588.10, Jcr4S15604.10, Jcr4S15605.10, Jcr4S15609.20, Jcr4S15617.20, Jcr4S15619.10, Jcr4S15630.10, Jcr4S15631.20, Jcr4S15632.10, Jcr4S15633.10, Jcr4S15637.10, Jcr4S15654.10, Jcr4S15668.40, Jcr4S15677.20, Jcr4S15678.10, Jcr4S15679.10, Jcr4S15700.10, Jcr4S15704.10, Jcr4S15708.10, Jcr4S15716.20, Jcr4S15729.10, Jcr4S15733.10, Jcr4S15744.10, Jcr4S15746.10, Jcr4S15754.10,
Jcr4S15755.10, Jcr4S15771.10, Jcr4S15772.10, Jcr4S15772.20, Jcr4S15792.20, Jcr4S15795.10, Jcr4S15799.10, Jcr4S15805.10, Jcr4S15807.20, Jcr4S15807.40, Jcr4S15809.10, Jcr4S15809.20, Jcr4S15810.10, Jcr4S15812.40, Jcr4S15819.20, Jcr4S15820.20, Jcr4S15820.30, Jcr4S15824.20, Jcr4S15844.10, Jcr4S15848.20, Jcr4S15858.30, Jcr4S15862.10, Jcr4S15863.10, Jcr4S15865.10, Jcr4S15867.20,
Jcr4S15868.20, Jcr4S15870.10, Jcr4S15871.10, Jcr4S15871.30, Jcr4S15872.10, Jcr4S15874.30, Jcr4S15875.20, Jcr4S15876.10, Jcr4S15876.20, Jcr4S15878.10, Jcr4S15879.10, Jcr4S15879.20, Jcr4S15880.20, Jcr4S15882.20, Jcr4S15883.40, Jcr4S15883.70, Jcr4S15888.30, Jcr4S15892.10, Jcr4S15893.20, Jcr4S15894.40, Jcr4S15900.20, Jcr4S15902.10, Jcr4S15904.30, Jcr4S15906.20, Jcr4S15906.30,
Jcr4S15907.30, Jcr4S15908.20, Jcr4S15912.10, Jcr4S15913.10, Jcr4S15914.10, Jcr4S15918.10, Jcr4S15918.20, Jcr4S15920.20, Jcr4S15922.40, Jcr4S15925.10, Jcr4S15930.20, Jcr4S15931.20, Jcr4S15938.10, Jcr4S15940.10, Jcr4S15942.20, Jcr4S15942.30, Jcr4S15945.10, Jcr4S15949.30, Jcr4S15953.10, Jcr4S15954.10, Jcr4S15968.10, Jcr4S15992.30, Jcr4S15997.10, Jcr4S15999.10, Jcr4S16005.10,
Jcr4S16005.20, Jcr4S16013.20, Jcr4S16015.10, Jcr4S16017.10, Jcr4S16018.20, Jcr4S16026.20, Jcr4S16027.20, Jcr4S16028.20, Jcr4S16032.10, Jcr4S16032.20, Jcr4S16039.10, Jcr4S16040.20, Jcr4S16041.10, Jcr4S16042.10, Jcr4S16042.20, Jcr4S16055.10, Jcr4S16055.40, Jcr4S16058.10, Jcr4S16058.30, Jcr4S16059.10, Jcr4S16062.30, Jcr4S16063.40, Jcr4S16064.10, Jcr4S16069.10, Jcr4S16074.20,
Jcr4S16079.20, Jcr4S16081.20, Jcr4S16082.30, Jcr4S16086.10, Jcr4S16089.30, Jcr4S16093.10, Jcr4S16097.20, Jcr4S16097.30, Jcr4S16097.40, Jcr4S16105.10, Jcr4S16108.20, Jcr4S16109.20, Jcr4S16111.10, Jcr4S16111.20, Jcr4S16113.10, Jcr4S16113.20, Jcr4S16114.20, Jcr4S16115.20, Jcr4S16117.10, Jcr4S16119.10, Jcr4S16120.10, Jcr4S16120.20, Jcr4S16120.30, Jcr4S16121.20, Jcr4S16122.10,
Jcr4S16126.30, Jcr4S16126.40, Jcr4S16126.50, Jcr4S16130.20, Jcr4S16131.30, Jcr4S16133.10, Jcr4S16136.20, Jcr4S16137.10, Jcr4S16138.30, Jcr4S16142.10, Jcr4S16148.10, Jcr4S16151.20, Jcr4S16156.10, Jcr4S16158.20, Jcr4S16159.10, Jcr4S16160.10, Jcr4S16168.10, Jcr4S16168.20, Jcr4S16169.10, Jcr4S16171.10, Jcr4S16177.20, Jcr4S16178.10, Jcr4S16178.20, Jcr4S16178.30, Jcr4S16182.10,
Jcr4S16182.20, Jcr4S16182.30, Jcr4S16185.10, Jcr4S16190.20, Jcr4S16192.40, Jcr4S16194.10, Jcr4S16197.10, Jcr4S16199.10, Jcr4S16208.10, Jcr4S16215.20, Jcr4S16218.10, Jcr4S16219.10, Jcr4S16219.20, Jcr4S16226.10, Jcr4S16226.20, Jcr4S16227.10, Jcr4S16236.10, Jcr4S16237.30, Jcr4S16247.20, Jcr4S16249.20, Jcr4S16249.40, Jcr4S16249.50, Jcr4S16251.10, Jcr4S16255.10, Jcr4S16257.10,
Jcr4S16265.10, Jcr4S16283.10, Jcr4S16285.20, Jcr4S16291.10, Jcr4S16293.10, Jcr4S16294.10, Jcr4S16294.20, Jcr4S16302.20, Jcr4S16303.10, Jcr4S16304.10, Jcr4S16305.20, Jcr4S16310.20, Jcr4S16317.20, Jcr4S16319.20, Jcr4S16323.10, Jcr4S16333.10, Jcr4S16338.10, Jcr4S16342.30, Jcr4S16345.10, Jcr4S16348.10, Jcr4S16349.40, Jcr4S16357.10, Jcr4S16364.10, Jcr4S16370.10, Jcr4S16375.10,
Jcr4S16380.10, Jcr4S16382.10, Jcr4S16387.30, Jcr4S16390.20, Jcr4S16391.10, Jcr4S16395.10, Jcr4S16398.10, Jcr4S16399.10, Jcr4S16408.10, Jcr4S16422.10, Jcr4S16423.20, Jcr4S16426.10, Jcr4S16434.10, Jcr4S16439.10, Jcr4S16448.10, Jcr4S16457.10, Jcr4S16466.20, Jcr4S16467.10, Jcr4S16471.30, Jcr4S16476.10, Jcr4S16481.10, Jcr4S16481.50, Jcr4S16483.20, Jcr4S16486.20, Jcr4S16491.10,
Jcr4S16491.20, Jcr4S16497.20, Jcr4S16498.10, Jcr4S16502.10, Jcr4S16514.30, Jcr4S16522.20, Jcr4S16532.10, Jcr4S16533.10, Jcr4S16535.10, Jcr4S16541.10, Jcr4S16543.10, Jcr4S16546.10, Jcr4S16552.10, Jcr4S16554.20, Jcr4S16560.30, Jcr4S16560.40, Jcr4S16560.50, Jcr4S16566.20, Jcr4S16568.10, Jcr4S16579.20, Jcr4S16589.10, Jcr4S16593.20, Jcr4S16593.30, Jcr4S16594.10, Jcr4S16601.40,
Jcr4S16605.10, Jcr4S16606.10, Jcr4S16615.10, Jcr4S16621.10, Jcr4S16621.20, Jcr4S16630.20, Jcr4S16653.20, Jcr4S16658.30, Jcr4S16660.30, Jcr4S16661.10, Jcr4S16663.10, Jcr4S16667.10, Jcr4S16669.10, Jcr4S16669.40, Jcr4S16670.20, Jcr4S16675.30, Jcr4S16682.20, Jcr4S16687.20, Jcr4S16687.30, Jcr4S16692.40, Jcr4S16696.10, Jcr4S16696.20, Jcr4S16705.10, Jcr4S16706.40, Jcr4S16712.30,
Jcr4S16712.40, Jcr4S16713.10, Jcr4S16722.20, Jcr4S16724.30, Jcr4S16726.10, Jcr4S16726.30, Jcr4S16727.30, Jcr4S16733.10, Jcr4S16735.10, Jcr4S16739.20, Jcr4S16744.10, Jcr4S16747.40, Jcr4S16755.30, Jcr4S16767.10, Jcr4S16769.10, Jcr4S16772.10, Jcr4S16775.20, Jcr4S16779.10, Jcr4S16785.10, Jcr4S16786.10, Jcr4S16786.20, Jcr4S16786.40, Jcr4S16787.10, Jcr4S16788.30, Jcr4S16789.20,
Jcr4S16790.10, Jcr4S16791.20, Jcr4S16792.10, Jcr4S16792.30, Jcr4S16796.10, Jcr4S16800.10, Jcr4S16801.20, Jcr4S16805.20, Jcr4S16809.20, Jcr4S16810.30, Jcr4S16812.20, Jcr4S16813.20, Jcr4S16813.40, Jcr4S16815.10, Jcr4S16815.30, Jcr4S16815.40, Jcr4S16816.10, Jcr4S16817.20, Jcr4S16823.10, Jcr4S16826.10, Jcr4S16827.20, Jcr4S16834.20, Jcr4S16836.10, Jcr4S16837.10, Jcr4S16841.10,
Jcr4S16850.30, Jcr4S16852.20, Jcr4S16855.10, Jcr4S16862.20, Jcr4S16866.20, Jcr4S16868.20, Jcr4S16874.10, Jcr4S16877.20, Jcr4S16877.40, Jcr4S16878.30, Jcr4S16881.20, Jcr4S16883.10, Jcr4S16886.10, Jcr4S16886.20, Jcr4S16887.20, Jcr4S16888.10, Jcr4S16891.10, Jcr4S16892.30, Jcr4S16893.20, Jcr4S16897.20, Jcr4S16908.10, Jcr4S16912.10, Jcr4S16913.10, Jcr4S16923.30, Jcr4S16926.20,
Jcr4S16933.10, Jcr4S16934.20, Jcr4S16939.10, Jcr4S16942.10, Jcr4S16948.20, Jcr4S16951.20, Jcr4S16952.40, Jcr4S16958.10, Jcr4S16959.20, Jcr4S16964.30, Jcr4S16966.10, Jcr4S16967.10, Jcr4S16967.30, Jcr4S16973.10, Jcr4S16980.10, Jcr4S16981.20, Jcr4S16985.10, Jcr4S16994.10, Jcr4S16994.20, Jcr4S16994.30, Jcr4S16994.40, Jcr4S16999.10, Jcr4S17000.20, Jcr4S17001.10, Jcr4S17001.30,
Jcr4S17003.20, Jcr4S17007.10, Jcr4S17007.20, Jcr4S17007.40, Jcr4S17013.10, Jcr4S17014.20, Jcr4S17014.50, Jcr4S17016.10, Jcr4S17018.30, Jcr4S17024.10, Jcr4S17025.20, Jcr4S17027.40, Jcr4S17028.10, Jcr4S17035.20, Jcr4S17040.20, Jcr4S17041.10, Jcr4S17042.10, Jcr4S17047.30, Jcr4S17057.20, Jcr4S17106.10, Jcr4S17116.10, Jcr4S17125.10, Jcr4S17134.10, Jcr4S17136.10, Jcr4S17138.20,
Jcr4S17138.30, Jcr4S17161.10, Jcr4S17171.10, Jcr4S17173.30, Jcr4S17177.10, Jcr4S17181.10, Jcr4S17182.10, Jcr4S17182.20, Jcr4S17183.10, Jcr4S17185.10, Jcr4S17195.20, Jcr4S17215.10, Jcr4S17223.10, Jcr4S17223.20, Jcr4S17233.10, Jcr4S17233.20, Jcr4S17235.10, Jcr4S17247.20, Jcr4S17252.10, Jcr4S17262.10, Jcr4S17262.30, Jcr4S17263.10, Jcr4S17282.10, Jcr4S17294.10, Jcr4S17299.10,
Jcr4S17303.10, Jcr4S17307.10, Jcr4S17311.10, Jcr4S17314.10, Jcr4S17319.20, Jcr4S17321.10, Jcr4S17321.20, Jcr4S17323.10, Jcr4S17326.10, Jcr4S17365.20, Jcr4S17379.10, Jcr4S17402.10, Jcr4S17406.10, Jcr4S17411.10, Jcr4S17418.10, Jcr4S17431.10, Jcr4S17432.10, Jcr4S17448.10, Jcr4S17515.10, Jcr4S17519.10, Jcr4S17523.10, Jcr4S17526.10, Jcr4S17530.10, Jcr4S17530.20, Jcr4S17532.10,
Jcr4S17537.10, Jcr4S17539.10, Jcr4S17540.10, Jcr4S17543.10, Jcr4S17560.10, Jcr4S17562.10, Jcr4S17570.20, Jcr4S17587.10, Jcr4S17589.10, Jcr4S17606.10, Jcr4S17612.10, Jcr4S17617.20, Jcr4S17621.10, Jcr4S17645.10, Jcr4S17653.10, Jcr4S17662.10, Jcr4S17664.20, Jcr4S17666.10, Jcr4S17682.10, Jcr4S17695.10, Jcr4S17700.20, Jcr4S17705.10, Jcr4S17731.10, Jcr4S17733.10, Jcr4S17736.10,
Jcr4S17740.10, Jcr4S17759.10, Jcr4S17766.10, Jcr4S17767.20, Jcr4S17768.20, Jcr4S17770.10, Jcr4S17771.20, Jcr4S17772.10, Jcr4S17777.10, Jcr4S17778.10, Jcr4S17785.10, Jcr4S17786.10, Jcr4S17787.20, Jcr4S17802.10, Jcr4S17820.10, Jcr4S17821.10, Jcr4S17823.20, Jcr4S17824.10, Jcr4S17826.10, Jcr4S17827.10, Jcr4S17838.10, Jcr4S17841.20, Jcr4S17844.10, Jcr4S17847.10, Jcr4S17852.10,
Jcr4S17857.10, Jcr4S17877.10, Jcr4S17880.10, Jcr4S17895.20, Jcr4S17915.10, Jcr4S17917.10, Jcr4S17930.10, Jcr4S17969.10, Jcr4S17995.10, Jcr4S17997.10, Jcr4S18001.20, Jcr4S18020.10, Jcr4S18062.10, Jcr4S18095.10, Jcr4S18111.10, Jcr4S18116.10, Jcr4S18130.10, Jcr4S18183.10, Jcr4S18192.10, Jcr4S18195.10, Jcr4S18196.10, Jcr4S18258.10, Jcr4S18264.20, Jcr4S18277.10, Jcr4S18283.10,
Jcr4S18287.10, Jcr4S18303.10, Jcr4S18305.10, Jcr4S18310.10, Jcr4S18314.10, Jcr4S18319.10, Jcr4S18322.10, Jcr4S18324.10, Jcr4S18332.10, Jcr4S18336.10, Jcr4S18338.10, Jcr4S18361.10, Jcr4S18368.10, Jcr4S18379.30, Jcr4S18386.10, Jcr4S18400.10, Jcr4S18401.10, Jcr4S18409.10, Jcr4S18417.10, Jcr4S18421.10, Jcr4S18430.10, Jcr4S18431.20, Jcr4S18431.30, Jcr4S18466.10, Jcr4S18476.10,
Jcr4S18482.10, Jcr4S18494.10, Jcr4S18496.10, Jcr4S18528.10, Jcr4S18546.10, Jcr4S18559.10, Jcr4S18561.10, Jcr4S18565.10, Jcr4S18581.10, Jcr4S18584.10, Jcr4S18603.10, Jcr4S18604.10, Jcr4S18635.10, Jcr4S18648.10, Jcr4S18662.10, Jcr4S18696.10, Jcr4S18698.10, Jcr4S18724.10, Jcr4S18727.10, Jcr4S18738.10, Jcr4S18759.10, Jcr4S18761.20, Jcr4S18763.10, Jcr4S18770.10, Jcr4S18775.20,
Jcr4S18804.20, Jcr4S18804.40, Jcr4S18810.10, Jcr4S18838.10, Jcr4S18846.10, Jcr4S18860.10, Jcr4S18867.10, Jcr4S18872.10, Jcr4S18884.10, Jcr4S18891.10, Jcr4S18891.20, Jcr4S18895.10, Jcr4S18909.10, Jcr4S18915.10, Jcr4S18925.10, Jcr4S18926.10, Jcr4S18955.10, Jcr4S18960.10, Jcr4S18961.30, Jcr4S18964.20, Jcr4S18977.10, Jcr4S18999.20, Jcr4S19005.10, Jcr4S19006.20, Jcr4S19013.10,
Jcr4S19022.10, Jcr4S19029.20, Jcr4S19039.10, Jcr4S19056.10, Jcr4S19066.20, Jcr4S19076.20, Jcr4S19088.10, Jcr4S19092.20, Jcr4S19104.10, Jcr4S19114.10, Jcr4S19125.10, Jcr4S19127.10, Jcr4S19132.10, Jcr4S19144.10, Jcr4S19149.10, Jcr4S19159.10, Jcr4S19162.10, Jcr4S19181.20, Jcr4S19181.30, Jcr4S19183.10, Jcr4S19185.20, Jcr4S19208.10, Jcr4S19208.20, Jcr4S19208.30, Jcr4S19210.10,
Jcr4S19219.10, Jcr4S19228.10, Jcr4S19239.10, Jcr4S19248.10, Jcr4S19260.10, Jcr4S19264.10, Jcr4S19264.30, Jcr4S19271.10, Jcr4S19304.10, Jcr4S19314.20, Jcr4S19315.10, Jcr4S19319.10, Jcr4S19321.20, Jcr4S19322.10, Jcr4S19324.10, Jcr4S19324.20, Jcr4S19342.10, Jcr4S19354.10, Jcr4S19378.10, Jcr4S19380.10, Jcr4S19388.10, Jcr4S19411.20, Jcr4S19414.10, Jcr4S19416.10, Jcr4S19421.10,
Jcr4S19425.10, Jcr4S19433.20, Jcr4S19441.20, Jcr4S19448.10, Jcr4S19450.10, Jcr4S19456.10, Jcr4S19458.10, Jcr4S19460.10, Jcr4S19461.10, Jcr4S19463.10, Jcr4S19467.10, Jcr4S19468.10, Jcr4S19469.10, Jcr4S19477.10, Jcr4S19488.10, Jcr4S19502.10, Jcr4S19522.20, Jcr4S19526.20, Jcr4S19529.10, Jcr4S19537.10, Jcr4S19538.10, Jcr4S19539.20, Jcr4S19550.10, Jcr4S19553.20, Jcr4S19556.10,
Jcr4S19561.10, Jcr4S19596.10, Jcr4S19599.10, Jcr4S19606.10, Jcr4S19615.10, Jcr4S19620.20, Jcr4S19622.10, Jcr4S19623.20, Jcr4S19638.20, Jcr4S19644.10, Jcr4S19645.10, Jcr4S19645.20, Jcr4S19649.10, Jcr4S19649.30, Jcr4S19653.10, Jcr4S19653.20, Jcr4S19653.30, Jcr4S19654.10, Jcr4S19655.10, Jcr4S19662.10, Jcr4S19688.10, Jcr4S19688.20, Jcr4S19689.10, Jcr4S19692.10, Jcr4S19694.10,
Jcr4S19696.10, Jcr4S19697.30, Jcr4S19703.10, Jcr4S19708.20, Jcr4S19709.10, Jcr4S19714.10, Jcr4S19716.10, Jcr4S19726.20, Jcr4S19727.10, Jcr4S19731.40, Jcr4S19732.10, Jcr4S19751.10, Jcr4S19755.10, Jcr4S19756.10, Jcr4S19763.10, Jcr4S19763.20, Jcr4S19766.10, Jcr4S19775.10, Jcr4S19777.20, Jcr4S19778.10, Jcr4S19785.10, Jcr4S19792.20, Jcr4S19793.10, Jcr4S19794.20, Jcr4S19794.30,
Jcr4S19795.10, Jcr4S19799.10, Jcr4S19801.20, Jcr4S19807.10, Jcr4S19808.20, Jcr4S19812.10, Jcr4S19814.20, Jcr4S19816.10, Jcr4S19818.20, Jcr4S19825.10, Jcr4S19827.30, Jcr4S19828.10, Jcr4S19844.10, Jcr4S19863.10, Jcr4S19871.10, Jcr4S19875.10, Jcr4S19879.10, Jcr4S19883.10, Jcr4S19892.10, Jcr4S19924.10, Jcr4S19926.10, Jcr4S19945.20, Jcr4S19946.10, Jcr4S19953.10, Jcr4S19956.10,
Jcr4S19960.10, Jcr4S19964.10, Jcr4S19972.10, Jcr4S19978.10, Jcr4S19982.20, Jcr4S20003.20, Jcr4S20015.20, Jcr4S20023.10, Jcr4S20023.20, Jcr4S20028.20, Jcr4S20030.20, Jcr4S20032.20, Jcr4S20032.30, Jcr4S20034.20, Jcr4S20035.10, Jcr4S20036.30, Jcr4S20038.10, Jcr4S20040.20, Jcr4S20040.30, Jcr4S20041.10, Jcr4S20042.50, Jcr4S20048.30, Jcr4S20048.40, Jcr4S20051.10, Jcr4S20052.10,
Jcr4S20056.30, Jcr4S20057.10, Jcr4S20064.20, Jcr4S20068.20, Jcr4S20074.10, Jcr4S20074.30, Jcr4S20075.10, Jcr4S20075.20, Jcr4S20096.10, Jcr4S20106.10, Jcr4S20108.20, Jcr4S20115.10, Jcr4S20118.20, Jcr4S20120.10, Jcr4S20122.20, Jcr4S20130.30, Jcr4S20132.10, Jcr4S20146.10, Jcr4S20150.10, Jcr4S20150.20, Jcr4S20156.10, Jcr4S20160.20, Jcr4S20166.20, Jcr4S20167.20, Jcr4S20167.50,
Jcr4S20173.20, Jcr4S20175.30, Jcr4S20176.20, Jcr4S20188.10, Jcr4S20188.20, Jcr4S20191.20, Jcr4S20195.10, Jcr4S20196.10, Jcr4S20198.20, Jcr4S20200.10, Jcr4S20207.20, Jcr4S20220.20, Jcr4S20224.20, Jcr4S20229.10, Jcr4S20236.10, Jcr4S20237.10, Jcr4S20242.10, Jcr4S20242.30, Jcr4S20246.30, Jcr4S20246.40, Jcr4S20246.50, Jcr4S20246.60, Jcr4S20251.10, Jcr4S20253.20, Jcr4S20254.20,
Jcr4S20264.20, Jcr4S20266.10, Jcr4S20266.20, Jcr4S20268.10, Jcr4S20268.30, Jcr4S20275.30, Jcr4S20278.20, Jcr4S20279.20, Jcr4S20282.10, Jcr4S20284.10, Jcr4S20286.20, Jcr4S20288.10, Jcr4S20288.20, Jcr4S20290.10, Jcr4S20292.20, Jcr4S20293.20, Jcr4S20294.10, Jcr4S20295.10, Jcr4S20298.10, Jcr4S20303.10, Jcr4S20303.20, Jcr4S20305.20, Jcr4S20307.20, Jcr4S20309.20, Jcr4S20310.10,
Jcr4S20312.20, Jcr4S20312.40, Jcr4S20315.20, Jcr4S20315.30, Jcr4S20317.10, Jcr4S20319.10, Jcr4S20320.10, Jcr4S20324.10, Jcr4S20335.10, Jcr4S20336.20, Jcr4S20338.10, Jcr4S20339.10, Jcr4S20348.20, Jcr4S20348.30, Jcr4S20348.40, Jcr4S20355.20, Jcr4S20356.20, Jcr4S20357.10, Jcr4S20357.50, Jcr4S20366.10, Jcr4S20369.20, Jcr4S20370.20, Jcr4S20370.30, Jcr4S20372.30, Jcr4S20373.20
